# Integrated stress response (ISR) signaling pathway - Campylobacter hyointestinalis
KEGG pathway chyo04156
Organism: Campylobacter hyointestinalis (Prokaryotes > Bacteria > Campylobacterota > Campylobacter)
Derived from the reference map by orthology, which does not show that the pathway is active here.
Class: Cellular Processes > Cell growth and death

Genes
dnaK (CHH_0665): molecular chaperone DnaK [K04043]
groEL (CHH_0877): 60 kD chaperonin (cpn60) [K04077; EC 5.6.1.7]
htpG (CHH_0822): molecular chaperone HtpG [K04079]
